Organism: Arenaria interpres. Proteins placed by automatic annotation (unreviewed entries).

Sub-pathway: S-adenosyl-L-methionine from L-methionine
Step 1 of 1: methionine adenosyltransferase (EC 2.5.1.6). Genes: Mat1a_0 (AREINT_R03632, A0A7L0I5P3), Mat1a_1 (AREINT_R04996, A0A7L0I7W4), Mat2a (AREINT_R13301, A0A7L0I8G0)
  L-methionine + ATP + H2O = S-adenosyl-L-methionine + phosphate + diphosphate [RHEA:21080]

Not placed at a step:
Other members. Genes: Mat2b (AREINT_R11083, A0A7L0HDW5)

Pathway: S-adenosyl-L-methionine biosynthesis (amino-acid biosynthesis) in Arenaria interpres.
